# D-Amino acid metabolism - Spiroplasma apis
KEGG pathway sapi00470
Organism: Spiroplasma apis (Prokaryotes > Bacteria > Mycoplasmatota > Spiroplasma)
Genes are placed on KEGG's reference pathway by orthology. The organism may not use every step.
Class: Metabolism > Metabolism of other amino acids

[Reactions]
* L-Proline <=> D-Proline (R01255, EC 5.1.1.4). Catalysed by proline racemase: SAPIS_v1c05050.
* D-Proline => 5-Aminopentanoate. 5-Aminopentanoate <=> D-Proline (R02825, EC 1.21.4.1). Catalysed by D-proline reductase (dithiol) PrdA: prdA (SAPIS_v1c05020); D-proline reductase (dithiol) PrdB: prdB (SAPIS_v1c05040).
